One subsystem of Path2Models BMID000000140817, a genome-scale metabolic model of Pseudomonas brassicacearum (strain NFM421): 16 reactions and 32 genes.
The model assigns no subsystems; reactions are grouped by the KEGG pathway of their KEGG reaction, so a group may be only a fragment of its pathway. Arrows are two-way because the pipeline did not curate directions.

1. (S)-3-Hydroxybutanoyl-CoA hydro-lyase, EC 4.2.1.-, 4.2.1.116, 4.2.1.17, 4.2.1.55
   H2O + crotonoyl-CoA(4-) <-> (S)-3-hydroxybutanoyl-CoA(4-)  (intracellular)
   Genes: PSEBR_a1747 or PSEBR_a2804 or PSEBR_a2935 or PSEBR_a4001 or PSEBR_a4005
   KEGG R03026

2. (S)-3-Hydroxybutanoyl-CoA:NAD+ oxidoreductase, EC 1.1.1.157, 1.1.1.211, 1.1.1.35
   H(+) + NADH(2-) + acetoacetyl-CoA(4-) <-> (S)-3-hydroxybutanoyl-CoA(4-) + NAD(+)  (intracellular)
   Genes: PSEBR_a1747 or PSEBR_a2062 or PSEBR_a4005 or PSEBR_a2269 or PSEBR_a5237
   KEGG R01975

3. 2-oxoadipate dehydrogenase complex, EC 1.2.1.52, 1.2.4.2, 1.8.1.4, 2.3.1.61
   CoA + 2-oxoadipate(2-) + NAD(+) <-> NADH(2-) + CO(2) + glutaryl-CoA(5-)  (intracellular)
   Genes: PSEBR_a4140
   KEGG R01933

4. Glutaryl-CoA:(acceptor) 2,3-oxidoreductase (decarboxylating), EC 1.3.8.6, 1.3.99.7
   CO(2) + crotonoyl-CoA(4-) + a reduced electron-transfer flavoprotein <-> Electron-transferring flavoprotein + glutaryl-CoA(5-)  (intracellular)
   Genes: PSEBR_a156
   KEGG R02488

5. L-tryptophan:oxygen 2-oxidoreductase (decarboxylating), EC 1.13.12.3
   dioxygen + L-tryptophan zwitterion <-> CO(2) + H2O + indole-3-acetamide  (intracellular)
   Genes: PSEBR_a5163
   KEGG R00679

6. Indole-3-acetamide amidohydrolase, EC 3.5.1.4
   H2O + indole-3-acetamide <-> NH4(+) + indole-3-acetate  (intracellular)
   Genes: PSEBR_a2499 or PSEBR_a2721 or PSEBR_a3685
   KEGG R03096

7. Indole-3-acetaldehyde:NAD+ oxidoreductase, EC 1.2.1.3
   H2O + indole-3-acetaldehyde + NAD(+) <-> 2 H(+) + NADH(2-) + indole-3-acetate  (intracellular)
   Genes: PSEBR_a3647 or PSEBR_a568 or PSEBR_a818
   KEGG R02678

8. 3-Indoleacetonitrile aminohydrolase, EC 3.5.5.1
   H(+) + indole-3-acetonitrile + 2 H2O <-> H(+) + NH4(+) + indole-3-acetate  (intracellular)
   Genes: PSEBR_a3130
   KEGG R03093

9. 5-Hydroxykynurenamine:oxygen oxidoreductase(deaminating)(flavin-containing), EC 1.4.3.4
   H2O + 5-hydroxykynurenamine + dioxygen <-> NH4(+) + H2O + hydrogen peroxide + quinoline-4,6-diol  (intracellular)
   Genes: PSEBR_a5290
   KEGG R04908

10. 3-Hydroxykynurenamine:oxygen oxidoreductase(deaminating)(flavin-containing), EC 1.4.3.4
   dioxygen + 3-Hydroxykynurenamine <-> NH4(+) + hydrogen peroxide + quinoline-4,8-diol  (intracellular)
   Genes: PSEBR_a5290
   KEGG R04907

11. 5-Hydroxytryptamine:oxygen oxidoreductase(deaminating)(flavin-containing), EC 1.4.3.21, 1.4.3.22, 1.4.3.4
   H(+) + H2O + serotonin + dioxygen <-> H(+) + (5-hydroxyindol-3-yl)acetaldehyde + NH4(+) + hydrogen peroxide  (intracellular)
   Genes: PSEBR_a5290
   KEGG R02908

12. 5-Hydroxyindoleacetaldehyde:NAD+ oxidoreductase, EC 1.2.1.3
   2 H(+) + NADH(2-) + (5-hydroxyindol-3-yl)acetate <-> (5-hydroxyindol-3-yl)acetaldehyde + H2O + NAD(+)  (intracellular)
   Genes: PSEBR_a3647 or PSEBR_a568 or PSEBR_a818
   KEGG R04903

13. 5-hydroxyindoleacetaldehyde:oxygen oxidoreductase, EC 1.2.3.1
   H(+) + (5-hydroxyindol-3-yl)acetate + hydrogen peroxide <-> (5-hydroxyindol-3-yl)acetaldehyde + H2O + dioxygen  (intracellular)
   Genes: PSEBR_a3647 or PSEBR_a568 or PSEBR_a818
   KEGG R04904

14. R02670, EC 1.11.1.21, 1.11.1.6
   2 H(+) + 2 hydrogen peroxide + 2 superoxide + Cinnavalininate <-> 2 3-hydroxyanthranilate + 4 dioxygen  (intracellular)
   Genes: PSEBR_a1837 or PSEBR_a2083 or PSEBR_a32 or PSEBR_a4890 or PSEBR_a5071 or PSEBR_a710
   KEGG R02670

15. Tryptamine:oxygen oxidoreductase(deaminating), EC 1.4.3.21, 1.4.3.22, 1.4.3.4
   H(+) + H2O + dioxygen + tryptaminium <-> H(+) + NH4(+) + hydrogen peroxide + indole-3-acetaldehyde  (intracellular)
   Genes: PSEBR_a5290
   KEGG R02173

16. Acetyl-CoA:acetyl-CoA C-acetyltransferase, EC 2.3.1.16, 2.3.1.9
   CoA + acetoacetyl-CoA(4-) <-> 2 acetyl-CoA(4-)  (intracellular)
   Genes: PSEBR_a1530 or PSEBR_a1904 or PSEBR_a2061 or PSEBR_a2321 or PSEBR_a2937 or PSEBR_a4006 or PSEBR_a652
   KEGG R00238

Subsystem: Tryptophan metabolism